Organism: Homo sapiens

Components:
1. QPRT (Nicotinate-nucleotide pyrophosphorylase [carboxylating], UniProt Q15274)
2. JMJD1C (Jumonji domain-containing protein 1C, UniProt Q15652)
3. HIPK2 (Homeodomain-interacting protein kinase 2, UniProt Q9H2X6)
4. RAD54L2 (Helicase ARIP4, UniProt Q9Y4B4)

hu.MAP: huMAP3_00194.1
Evidence: machine learning method evidence used in automatic assertion (ECO:0008004)

Complex: Predicted complex HIPK2-JMJD1C-QPRT-RAD54L2
Complex Portal accession: CPX-12037